MapMan bin: Phytohormone action > brassinosteroid > biosynthesis > steroid 22-alpha-hydroxylase (DWF4)
Species: Oryza alta
Database: MapMan bin assignment (PLAZA 5.0)
Identifier: 11.3.1.1
Parent bin: Phytohormone action > brassinosteroid > biosynthesis

Genes assigned to this bin (2):
- GWHGAZTO001304
- GWHGAZTO022901
